Multi-process regulation > circadian clock system > transcriptional CCA1 coregulator (CSU4)
Actinidia chinensis, MapMan bin assignment (PLAZA 5.0)

Identifier: 27.1.2
Parent bin: Multi-process regulation > circadian clock system

Genes assigned to this bin (1):
- Actinidia08864
